Prostaglandin biosynthesis in Climacteris rufus

Class: Lipid metabolism. Proteins placed by automatic annotation (unreviewed entries).

Member. Genes: Ptgs1 (CLIRUF_R12139, A0A7K6QAL6)
  (9Z,12Z)-octadecadienoate + AH2 + O2 = (9R)-hydroxy-(10E,12Z)-octadecadienoate + A + H2O [RHEA:75447]
  (9Z,12Z)-octadecadienoate + AH2 + O2 = (9S)-hydroxy-(10E,12Z)-octadecadienoate + A + H2O [RHEA:75459]
  (9Z,12Z)-octadecadienoate + AH2 + O2 = (13S)-hydroxy-(9Z,11E)-octadecadienoate + A + H2O [RHEA:75451]
  (9Z,12Z)-octadecadienoate + AH2 + O2 = (13R)-hydroxy-(9Z,11E)-octadecadienoate + A + H2O [RHEA:75455]
Member. Genes: Ptgs2 (CLIRUF_R14320, A0A7K6QL04)
  (9Z,12Z)-octadecadienoate + AH2 + O2 = (13S)-hydroxy-(9Z,11E)-octadecadienoate + A + H2O [RHEA:75451]
  (9Z,12Z)-octadecadienoate + AH2 + O2 = (13R)-hydroxy-(9Z,11E)-octadecadienoate + A + H2O [RHEA:75455]
  (9Z,12Z)-octadecadienoate + AH2 + O2 = (9R)-hydroxy-(10E,12Z)-octadecadienoate + A + H2O [RHEA:75447]
  (9Z,12Z)-octadecadienoate + AH2 + O2 = (9S)-hydroxy-(10E,12Z)-octadecadienoate + A + H2O [RHEA:75459]
